Organism: Neolentinus lepideus HHB14362 ss-1. Proteins placed by automatic annotation (unreviewed entries).

Sub-pathway: 2-oxobutanoate from L-threonine
Step 1 of 1: threonine ammonia-lyase (EC 4.3.1.19). Genes: NEOLEDRAFT_1085759 (A0A165V0N5)
  L-threonine = 2-oxobutanoate + NH4(+) [RHEA:22108]

Sub-pathway: L-isoleucine from 2-oxobutanoate
Step 1 of 4: acetolactate synthase (EC 2.2.1.6). Genes: NEOLEDRAFT_1095367 (A0A165RL88)
  2 pyruvate + H(+) = (2S)-2-acetolactate + CO2 [RHEA:25249]
Step 3 of 4: dihydroxy-acid dehydratase (EC 4.2.1.9). Genes: NEOLEDRAFT_1069573 (A0A165R8A8), NEOLEDRAFT_1085857 (A0A165V1Q7)
  (2R,3R)-2,3-dihydroxy-3-methylpentanoate = (S)-3-methyl-2-oxopentanoate + H2O [RHEA:27694]
  (2R)-2,3-dihydroxy-3-methylbutanoate = 3-methyl-2-oxobutanoate + H2O [RHEA:24809]

Not placed at a step:
Other members. Genes: NEOLEDRAFT_1077331 (A0A165NJB2), NEOLEDRAFT_1106139 (A0A165VH30), NEOLEDRAFT_1126113 (A0A165W1V9)

Pathway: L-isoleucine biosynthesis (amino-acid biosynthesis) in Neolentinus lepideus HHB14362 ss-1.
